Organism: Homo sapiens
Evidence: text mining, prediction, high-throughput screens or automatic expansion of pathway diagrams; not curated as such by hand

Text-mined or predicted regulation:
1. Transcription factors without a cited paper, each regulates transcription of [this gene product]: CTBP2, SUZ12, TCF4 [ENCODE-proximal]; CTCF, EGR1, HNF4A, MITF, PRDM14, TFAP2C [PAZAR, DoRothEA confidence D]

Target: ZNF503-AS2
Identifier: A6NEH8
Protein name: Putative uncharacterized protein encoded by ZNF503-AS2